EMBL GEMs Desulfovibrio alkalitolerans DSM 16529: Amino acids and related molecules
Organism: Desulfovibrio alkalitolerans DSM 16529
17 reactions and 10 genes.
The model file names no subsystems; reactions are grouped by the subsystem or pathway that their identifiers have in BiGG, VMH, KEGG or MetaCyc, so a group may be only a fragment of its pathway.

1. Acetylornithine deacetylase (ACODA_1), EC 3.5.1.14, 3.5.1.16
   N2-Acetyl-L-ornithine + H2O → Acetate + L Ornithine  (cytosol)
   Genes: WP_020886116.1

2. N6 acetyl LL 2 6 diaminoheptanedioate amidohydrolase (ADPDA)
   H2O + N6 Acetyl LL 2 6 diaminopimelate ⇌ LL-2,6-Diaminoheptanedioate + Acetate  (cytosol)

3. Ornithine carbamoyltransferase (OCBT_1), EC 2.1.3.3
   Carbamoyl phosphate + L Ornithine ⇌ L-Citrulline + H+ + Phosphate  (cytosol)

4. Tetrahydrodipicolinate acetyltransferase (APATi), EC 2.3.1.-, 2.3.1.89
   Acetyl-CoA + H2O + 2,3,4,5-Tetrahydrodipicolinate → CoA + N Acetyl L 2 amino 6 oxopimelate  (cytosol)

5. Acetyl L L diaminopimelate aminotransferase (APTA1i)
   L-Glutamate + N Acetyl L 2 amino 6 oxopimelate → 2-Oxoglutarate + N6 Acetyl LL 2 6 diaminopimelate  (cytosol)
   Genes: WP_020887294.1

6. Arginase (ARGN_1), EC 3.5.3.1
   L-Arginine + H2O → Urea + L Ornithine  (cytosol)
   Genes: WP_020886232.1

7. Dihydroxy acid dehydratase  2 3 dihydroxy 3 methylpentanoate (DHAD3)
   (R)-2,3-Dihydroxy-3-methylpentanoate → H2O + R 2 Oxo 3 methylpentanoate  (cytosol)
   Genes: WP_020885583.1

8. Isoleucine dehydrogenase (ILEDHr), EC 1.4.1.20, 1.4.1.9
   H2O + L-Isoleucine + NAD+ ⇌ H+ + NADH + Ammonium + R 2 Oxo 3 methylpentanoate  (cytosol)

9. Imidazole glycerol 3 phosphate synthase (IG3PS_1), EC 2.4.2.-, 4.1.3.-, 4.3.2.
   L-Glutamine + 5-[(5-phospho-1-deoxyribulos-1-ylamino)methylideneamino]-1-(5-phosphoribosyl)imidazole-4-carboxamide → 5-Amino-1-(5-Phospho-D-ribosyl)imidazole-4-carboxamide + D-erythro-1-(Imidazol-4-yl)glycerol 3-phosphate + L-Glutamate + 2 H+  (cytosol)
   Genes: WP_020886583.1

10. Imidazoleglycerol phosphate dehydratase (IGPDH_1), EC 4.2.1.19
   D-erythro-1-(Imidazol-4-yl)glycerol 3-phosphate + H+ → H2O + 3-(Imidazol-4-yl)-2-oxopropyl phosphate  (cytosol)
   Genes: WP_020887736.1

11. Histidinol phosphate transaminase (HSTPTr), EC 2.6.1.9
   L-Glutamate + 3-(Imidazol-4-yl)-2-oxopropyl phosphate → 2-Oxoglutarate + H+ + L-Histidinol phosphate  (cytosol)
   Genes: WP_020886088.1 or WP_020886584.1

12. O succinylhomoserine lyase  methanethiol (SHSL3), EC 4.2.99.9
   O-Succinyl-L-homoserine + Methanethiol → H+ + L-Methionine + Succinate  (cytosol)

13. L methionine R oxide  H2O2 (METSR_R2)
   Hydrogen peroxide + L-Methionine → H2O + L methionine R oxide  (cytosol)
   Genes: WP_020886952.1

14. L methionine R oxide reductase  trdrd (METSR_R1)
   Reduced thioredoxin + L methionine R oxide → H2O + L-Methionine + Oxidized thioredoxin  (cytosol)
   Genes: WP_020886952.1

15. L methionine S oxide reductase  H2O2 (METSR_S2)
   Hydrogen peroxide + L-Methionine → H2O + L Methionine S oxide  (cytosol)
   Genes: WP_020886952.1

16. L methionine S oxide reductase  trdrd (METSR_S1), EC 1.8.4.13, 1.8.4.14
   Reduced thioredoxin + L Methionine S oxide → H2O + L-Methionine + Oxidized thioredoxin  (cytosol)
   Genes: WP_020886952.1

17. Tryptophanase  L cysteine (TRPAS1), EC 4.4.1.1, 4.4.1.28, 4.4.1.8
   L-Cysteine + H2O → H+ + Hydrogen sulfide + Ammonium + Pyruvate  (cytosol)
   Genes: WP_020888021.1